GDP-L-fucose biosynthesis via de novo pathway in Cecembia lonarensis LW9

Class: Nucleotide-sugar biosynthesis. Proteins placed by automatic annotation (unreviewed entries).

Sub-pathway: GDP-L-fucose from GDP-alpha-D-mannose
Step 2 of 2: GDP-L-fucose synthase (EC 1.1.1.271). Genes: fcl_1 (B879_00130, K1L9N3), fcl_2 (B879_02232, K1LYE0)
  GDP-beta-L-fucose + NADP(+) = GDP-4-dehydro-alpha-D-rhamnose + NADPH + H(+) [RHEA:18885]
